A KEGG organism pathway
Organism: Robertmurraya phoenicis (Prokaryotes > Bacteria > Bacilli > Robertmurraya)
Genes are placed on KEGG's reference pathway by orthology. The organism may not use every step.
Only part of this genome's gene assignments is listed here.

[Reactions]
- UDP-alpha-D-galactose <=> UDP-glucose. UDP-glucose <=> UDP-alpha-D-galactose (R00291, EC 5.1.3.2). Catalysed by UDP-glucose 4-epimerase: galE (AA0X71_21630).

Name of this pathway: Galactose metabolism - Robertmurraya phoenicis
KEGG pathway rpho00052
Class: Metabolism > Carbohydrate metabolism
